Pathway: Glutathione metabolism - Corallococcus macrosporus HW-1
KEGG pathway mfu00480
Organism: Corallococcus macrosporus HW-1 (Prokaryotes > Bacteria > Myxococcota > Corallococcus)
Genes are placed on KEGG's reference pathway by orthology. The organism may not use every step.
Class: Metabolism > Metabolism of other amino acids

Glutathione biosynthesis, glutamate => glutathione (module M00118, complete in this genome)
Step 1: L-Glutamate => gamma-L-Glutamyl-L-cysteine. ATP + L-Glutamate + L-Cysteine <=> ADP + Orthophosphate + gamma-L-Glutamyl-L-cysteine (R00894, EC 6.3.2.2). Catalysed by glutamate---cysteine ligase: LILAB_17220.
Step 2: gamma-L-Glutamyl-L-cysteine => Glutathione. ATP + gamma-L-Glutamyl-L-cysteine + Glycine <=> ADP + Orthophosphate + Glutathione (R00497, EC 6.3.2.3). Catalysed by glutathione synthase: LILAB_08655.

Further reactions
gamma-L-Glutamyl-L-cysteine => L-Cysteine + 5-Oxoproline. gamma-L-Glutamyl-L-cysteine <=> 5-Oxoproline + L-Cysteine (R02743, EC 4.3.2.9). Catalysed by gamma-glutamylcyclotransferase: LILAB_26540.
5-Oxoproline => L-Glutamate. ATP + 5-Oxoproline + 2 H2O <=> ADP + Orthophosphate + L-Glutamate (R00251, EC 3.5.2.9). Catalysed by 5-oxoprolinase (ATP-hydrolysing) subunit A: LILAB_00900; 5-oxoprolinase (ATP-hydrolysing) subunit C: LILAB_00905.
NADPH + Glutathione disulfide => NADP+ + Glutathione. 2 Glutathione + NADP+ <=> Glutathione disulfide + NADPH + H+ (R00115, EC 1.8.1.7). Catalysed by glutathione reductase (NADPH): LILAB_19285.
Glutathione => Glutathione disulfide. Hydrogen peroxide + 2 Glutathione <=> Glutathione disulfide + 2 H2O (R00274, EC 1.11.1.9). Catalysed by glutathione peroxidase: LILAB_10945, LILAB_19635.
Glutathione => Cys-Gly + L-Glutamate. Glutathione + H2O <=> Cys-Gly + L-Glutamate (R00494, EC 3.4.19.13). Catalysed by gamma-glutamyltranspeptidase / glutathione hydrolase: LILAB_01875.
Cys-Gly => Glycine + L-Cysteine. Cys-Gly + H2O <=> L-Cysteine + Glycine (R00899, EC 3.4.11.1, 3.4.11.2). Catalysed by leucyl aminopeptidase: LILAB_32740; aminopeptidase N: LILAB_05585.
Glutathione + L-Amino acid => (5-L-Glutamyl)-L-amino acid + Cys-Gly. Glutathione + L-Amino acid <=> Cys-Gly + (5-L-Glutamyl)-L-amino acid (R01262, EC 2.3.2.2). Catalysed by gamma-glutamyltranspeptidase / glutathione hydrolase: LILAB_01875.
(5-L-Glutamyl)-L-amino acid <=> 5-Oxoproline + L-Amino acid (R03749, EC 4.3.2.9). Catalysed by gamma-glutamylcyclotransferase: LILAB_26540.
RX + Glutathione => R-S-Glutathione. RX + Glutathione <=> Halide + R-S-Glutathione (R03522, EC 2.5.1.18). Catalysed by glutathione S-transferase: LILAB_06090, LILAB_01600, LILAB_12505, LILAB_08285, LILAB_15630, LILAB_22640, LILAB_26155, LILAB_26395, LILAB_28295, LILAB_04355.
R-S-Glutathione => R-S-Cysteinylglycine + L-Glutamate. R-S-Glutathione + H2O <=> R-S-Cysteinylglycine + L-Glutamate (R03916, EC 2.3.2.2). Catalysed by gamma-glutamyltranspeptidase / glutathione hydrolase: LILAB_01875.
R-S-Cysteinylglycine => S-Substituted L-cysteine + Glycine. R-S-Cysteinylglycine + H2O <=> S-Substituted L-cysteine + Glycine (R04951, EC 3.4.11.1, 3.4.11.2). Catalysed by leucyl aminopeptidase: LILAB_32740; aminopeptidase N: LILAB_05585.
NADP+ => NADPH. Isocitrate + NADP+ <=> 2-Oxoglutarate + CO2 + NADPH + H+ (R00267, EC 1.1.1.42). Catalysed by isocitrate dehydrogenase: LILAB_25670.
NADP+ => NADPH. 6-Phospho-D-gluconate + NADP+ <=> D-Ribulose 5-phosphate + CO2 + NADPH + H+ (R01528, EC 1.1.1.44). Catalysed by 6-phosphogluconate dehydrogenase: LILAB_03920.
NADP+ => NADPH. beta-D-Glucose 6-phosphate + NADP+ <=> D-Glucono-1,5-lactone 6-phosphate + NADPH + H+ (R02736, EC 1.1.1.363, 1.1.1.49). Catalysed by glucose-6-phosphate 1-dehydrogenase: LILAB_03910.
Putrescine => Spermidine. S-Adenosylmethioninamine + Putrescine <=> 5'-Methylthioadenosine + Spermidine (R01920, EC 2.5.1.16). Catalysed by spermidine synthase: LILAB_02690, LILAB_34910, LILAB_15280, LILAB_33580.
Cadaverine => Aminopropylcadaverine. S-Adenosylmethioninamine + Cadaverine <=> 5'-Methylthioadenosine + Aminopropylcadaverine (R08359, EC 2.5.1.16). Catalysed by spermidine synthase: LILAB_02690, LILAB_34910, LILAB_15280, LILAB_33580.

Modules complete in this genome
Glutathione biosynthesis, glutamate => glutathione (M00118)
